A KEGG organism pathway
Organism: Brucella pinnipedialis B2/94 (Prokaryotes > Bacteria > Alphaproteobacteria > Brucella)
Genes are placed on KEGG's reference pathway by orthology. The organism may not use every step.

## Reactions
- dTDP-4-oxo-6-deoxy-D-glucose <=> dTDP-4-dehydro-beta-L-rhamnose (R06514, EC 5.1.3.13). Catalysed by dTDP-4-dehydrorhamnose 3,5-epimerase: rfbC (BPI_II419).

## Other genes on the map
- BPI_II908: epimerase/dehydratase family protein, putative

This pathway is Polyketide sugar unit biosynthesis - Brucella pinnipedialis B2/94.
KEGG pathway bpp00523
Class: Metabolism > Metabolism of terpenoids and polyketides
